Organism: Candidatus Fermentimicrarchaeum limneticum, genome GCA_013426015.1 (Other_Archaea); 18 of 33 orthologous groups of one pathway present.

- RplA, Ribosomal protein L1 (COG0081): Sv326_0519 (QLJ52694.1, 210 aa)
- RplB, Ribosomal protein L2 (COG0090): Sv326_0819 (QLJ52994.1, 251 aa)
- RplC, Ribosomal protein L3 (COG0087): Sv326_0816 (QLJ52991.1, 329 aa)
- RplD, Ribosomal protein L4 (COG0088): Sv326_0817 (QLJ52992.1, 264 aa)
- RplE, Ribosomal protein L5 (COG0094): Sv326_0830 (QLJ53005.1, 168 aa)
- RplF, Ribosomal protein L6P/L9E (COG0097): Sv326_0833 (QLJ53008.1, 164 aa)
- RplJ, Ribosomal protein L10 (COG0244): Sv326_0518 (QLJ52693.1, 279 aa)
- RplK, Ribosomal protein L11 (COG0080): Sv326_0521 (QLJ52696.1, 160 aa)
- RplM, Ribosomal protein L13 (COG0102): Sv326_0851 (QLJ53026.1, 142 aa)
- RplN, Ribosomal protein L14 (COG0093): Sv326_0827 (QLJ53002.1, 132 aa)
- RplO, Ribosomal protein L15 (COG0200): Sv326_0839 (QLJ53014.1, 138 aa)
- RplP, Ribosomal protein L16/L10AE (COG0197): Sv326_0102 (QLJ52277.1, 174 aa)
- RplR, Ribosomal protein L18 (COG0256): Sv326_0836 (QLJ53011.1, 193 aa)
- RplV, Ribosomal protein L22 (COG0091): Sv326_0821 (QLJ52996.1, 147 aa)
- RplW, Ribosomal protein L23 (COG0089): Sv326_0818 (QLJ52993.1, 83 aa)
- RplX, Ribosomal protein L24 (COG0198): Sv326_0828 (QLJ53003.1, 126 aa)
- RpmC, Ribosomal protein L29 (COG0255): Sv326_0823 (QLJ52998.1, 68 aa)
- RpmD, Ribosomal protein L30/L7E (COG1841): Sv326_0838 (QLJ53013.1, 153 aa)
Not found in this genome: RplI (COG0359), RplL (COG0222), RplQ (COG0203), RplS (COG0335), RplT (COG0292), RplU (COG0261), RplY (COG1825), RpmA (COG0211), RpmB (COG0227), RpmE (COG0254), RpmF (COG0333), RpmG (COG0267), RpmH (COG0230), RpmI (COG0291), RpmJ (COG0257)

Pathway or system: Ribosome 50S subunit.
